Protein biosynthesis > organelle machinery > mitochondrial ribosome > large ribosomal subunit proteome > component mtRPL22
Aquilegia oxysepala, MapMan bin assignment (PLAZA 5.0)

Identifier: 17.7.1.1.21
Parent bin: Protein biosynthesis > organelle machinery > mitochondrial ribosome > large ribosomal subunit proteome

Genes assigned to this bin (2):
- Aqoxy1G01867
- Aqoxy4G00923
